# alpha-Linolenic acid metabolism - Ramlibacter tataouinensis
KEGG pathway rta00592
Organism: Ramlibacter tataouinensis (Prokaryotes > Bacteria > Betaproteobacteria > Ramlibacter)
Derived from the reference map by orthology, which does not show that the pathway is active here.
Class: Metabolism > Lipid metabolism

## Reactions
- 3-Oxo-OPC8-CoA => OPC6-CoA. OPC6-CoA + Acetyl-CoA <=> CoA + 3-Oxo-OPC8-CoA (R07891, EC 2.3.1.16). Catalysed by acetyl-CoA acyltransferase: fadA (Rta_09150), Rta_20040.
- 3-Oxo-OPC6-CoA => OPC4-CoA. OPC4-CoA + Acetyl-CoA <=> CoA + 3-Oxo-OPC6-CoA (R07895, EC 2.3.1.16). Catalysed by acetyl-CoA acyltransferase: fadA, Rta_20040.
- 3-Oxo-OPC4-CoA => (+)-7-Isojasmonic acid CoA. (+)-7-Isojasmonic acid CoA + Acetyl-CoA <=> CoA + 3-Oxo-OPC4-CoA (R07899, EC 2.3.1.16). Catalysed by acetyl-CoA acyltransferase: fadA, Rta_20040.
- Phosphatidylcholine => (9Z,12Z,15Z)-Octadecatrienoic acid. Phosphatidylcholine + H2O <=> 1-Acyl-sn-glycero-3-phosphocholine + (9Z,12Z,15Z)-Octadecatrienoic acid (R07859, EC 3.1.1.4). Catalysed by phospholipase A1/A2: Rta_04060.
- Phosphatidylcholine => (9Z,12Z,15Z)-Octadecatrienoic acid. Phosphatidylcholine + H2O <=> 2-Acyl-sn-glycero-3-phosphocholine + (9Z,12Z,15Z)-Octadecatrienoic acid (R07860, EC 3.1.1.32). Catalysed by phospholipase A1/A2: Rta_04060.
